# beta-Alanine metabolism - Clostridium hylemonae
KEGG pathway chyl00410
Organism: Clostridium hylemonae (Prokaryotes > Bacteria > Clostridia > Lachnoclostridium)
Genes are placed on KEGG's reference pathway by orthology. The organism may not use every step.
Class: Metabolism > Metabolism of other amino acids

Reactions:
- 5,6-Dihydrouracil <=> 3-Ureidopropionate. 5,6-Dihydrouracil + H2O <=> 3-Ureidopropionate (R02269, EC 3.5.2.2). Catalysed by dihydropyrimidinase: hyuA (CE91St63_06290), CE91St63_11440, CE91St63_20540.
- 3-Aminopropanal => beta-Alanine. 3-Aminopropanal + NAD+ + H2O <=> beta-Alanine + NADH + H+ (R00904, EC 1.2.1.3). Catalysed by aldehyde dehydrogenase (NAD+): CE91St63_26390.
- 4-Aminobutyraldehyde => 4-Aminobutanoate. 4-Aminobutyraldehyde + NAD+ + H2O <=> 4-Aminobutanoate + NADH + H+ (R02549, EC 1.2.1.3). Catalysed by aldehyde dehydrogenase (NAD+): CE91St63_26390.
